Glycerophospholipid metabolism in Meiothermus granaticius NBRC 107808

Class: Membrane lipid metabolism. Proteins placed by automatic annotation (unreviewed entries).

Member: glycerol-3-phosphate dehydrogenase [NAD(P)(+)] (EC 1.1.1.94); glycerol-3-phosphate dehydrogenase (NAD(+)) (EC 1.1.1.8). Genes: gpsA (Mgrana_00739, A0A399FC54)
  sn-glycerol 3-phosphate + NAD(+) = dihydroxyacetone phosphate + NADH + H(+) [RHEA:11092]
  sn-glycerol 3-phosphate + NADP(+) = dihydroxyacetone phosphate + NADPH + H(+) [RHEA:11096]
